A KEGG organism pathway
Organism: Solea solea (common sole) (Eukaryotes > Animals > Fishes > other Teleostei)
Genes are placed on KEGG's reference pathway by orthology. The organism may not use every step.

## Interactions and regulation (reference wiring, genes placed by orthology)
- Key: -> activation, -| inhibition, => induced expression, =| repressed expression, --- binding, -+- dissociation, ..> indirect effect, -/- lost interaction, ... state change.
- hgs --- tsg101a
- ppiaa group (ppiaa, 131445914 [PPIA], 131449820 [PPIA], 131451671 [PPIA]) --- tnpo3
- tnpo3 --- cpsf6/131459253 [CPSF6_7]
- cpsf6/131459253 [CPSF6_7] --- tnpo3
- tnpo3 --- ppiaa group
- ran --- xpo1a/xpo1b
- aff4 --- cdk9; ccnt2b/ccnt1/131455297 [CCNT]; mllt3/mllt1a
- cdk9 phosphorylates nelfa/nelfb/nelfcd and supt4h1/supt5h

## Genes
- furina (131459241): (RefSeq) furin (paired basic amino acid cleaving enzyme) a [K01349; EC 3.4.21.75]
- furinb (131470293): (RefSeq) furin (paired basic amino acid cleaving enzyme) b [K01349; EC 3.4.21.75]
- cdk9 (131446240): (RefSeq) cyclin-dependent kinase 9 [K02211; EC 2.7.11.22, 2.7.11.23]
- 131445914: peptidyl-prolyl cis-trans isomerase-like [K03767; EC 5.2.1.8]
- 131449820: peptidyl-prolyl cis-trans isomerase-like [K03767; EC 5.2.1.8]
- 131451671: peptidyl-prolyl cis-trans isomerase-like [K03767; EC 5.2.1.8]
- ppiaa (131464507): (RefSeq) peptidyl-prolyl cis-trans isomerase A [K03767; EC 5.2.1.8]
- ccr2 (131470899): C-C chemokine receptor type 5 [K04180]
- ep300a (131448184): (RefSeq) histone acetyltransferase p300 isoform X1 [K04498; EC 2.3.1.48]
- crebbpa (131466865): (RefSeq) CREB-binding protein isoform X1 [K04498; EC 2.3.1.48]
- crebbpb (131475000): (RefSeq) CREB binding protein b isoform X1 [K04498; EC 2.3.1.48]
- ep300b (131475316): (RefSeq) histone acetyltransferase p300 isoform X1 [K04498; EC 2.3.1.48]
- kat2b (131447215): (RefSeq) histone acetyltransferase KAT2B [K06062; EC 2.3.1.48]
- kat2a (131475006): (RefSeq) histone acetyltransferase KAT2A [K06062; EC 2.3.1.48]
- cd4-1 (131471486): T-cell surface glycoprotein CD4 [K06454]
- ran (131472067): (RefSeq) GTP-binding nuclear protein Ran [K07936]
- pin1 (131467475): (RefSeq) peptidyl-prolyl cis-trans isomerase NIMA-interacting 1 [K09578; EC 5.2.1.8]
- 131444644: microtubule-associated protein 1 [K10429]
- map1b (131446202): microtubule-associated protein 1 [K10429]
- map1aa (131459413): microtubule-associated protein 1 [K10429]
- map1sa (131465458): microtubule-associated protein 1 [K10429]
- 131469552: microtubule-associated protein 1 [K10429]
- 131446723: SWI/SNF-related matrix-associated actin-dependent regulator of chromatin subfamily B member 1 [K11648]
- smarcb1a (131464652): SWI/SNF-related matrix-associated actin-dependent regulator of chromatin subfamily B member 1 [K11648]
- ranbp2 (131449289): (RefSeq) ranBP2-like and GRIP domain-containing protein 3 [K12172; EC 2.3.2.-]
- hgs (131475840): hepatocyte growth factor-regulated tyrosine kinase substrate [K12182]
- tsg101a (131469742): (RefSeq) tumor susceptibility 101a [K12183]
- 131460498: charged multivesicular body protein 4b-like [K12194]
- 131468211: charged multivesicular body protein 4b-like [K12194]
- 131475627: charged multivesicular body protein 6-like [K12195]
- pdcd6ip (131447557): (RefSeq) programmed cell death 6-interacting protein isoform X1 [K12200]
- xpo1a (131466634): exportin-1 [K14290]
- xpo1b (131473656): exportin-1 [K14290]
- nup153 (131447197): nuclear pore complex protein Nup153 [K14296]
- cpsf6 (131456123): cleavage and polyadenylation specificity factor subunit 6/7 [K14398]
- 131459253: cleavage and polyadenylation specificity factor subunit 6/7 [K14398]
- 131460994: interferon-induced GTP-binding protein Mx [K14754]
- supt4h1 (131458924): transcription elongation factor SPT4 [K15171]
- supt5h (131462401): transcription elongation factor SPT5 [K15172]
- nelfa (131456499): negative elongation factor A [K15179]
- nelfb (131464498): negative elongation factor B [K15180]
- nelfcd (131460881): negative elongation factor C/D [K15181]
- aff4 (131458069): AF4/FMR2 family member 4 [K15185]
- mllt3 (131456504): YEATS domain-containing protein 1/3 [K15187]
- mllt1a (131465942): YEATS domain-containing protein 1/3 [K15187]
- ccnt2b (131454544): cyclin T [K15188]
- 131455297: cyclin T [K15188]
- ccnt1 (131468701): cyclin T [K15188]
- tnpo3 (131456645): transportin-3 [K15436]
- 131456408: protein bicaudal D [K18739]
- bicd2b (131460624): protein bicaudal D [K18739]
- 131468329: protein bicaudal D [K18739]
- zgc:162200 (131469163): protein bicaudal D [K18739]
- bicd1a (131470114): protein bicaudal D [K18739]
- psip1a (131467608): (RefSeq) PC4 and SFRS1 interacting protein 1a [K25057]
- serinc5 (131463630): serine incorporator 5 [K25655]
- mdfic (131457128): MyoD family inhibitor domain-containing protein [K27688]

This pathway is Viral life cycle - HIV-1 - Solea solea (common sole).
KEGG pathway ssoe03250
Class: Genetic Information Processing > Information processing in viruses
